One subsystem of KBase model GCF_000830985.1, a genome-scale metabolic model of Marinobacter similis: 7 reactions and 3 genes.
The model file names no subsystems; reactions are grouped by the subsystem or pathway that their identifiers have in BiGG, VMH, KEGG or MetaCyc, so a group may be only a fragment of its pathway.

reaction | equation | compartment | EC | gene rule | PMID
rxn03012 | L-2-Amino-6-oxopimelate → H2O + H+ + tetrahydrodipicolinate | cytosol | 3.5.99.- | - | -
UDP-N-acetylmuramoyl-L-alanyl-D-glutamate:(L)-meso-2,6-diaminoheptanedioate gamma-ligase (ADP-forming) | ATP + meso-2,6-Diaminopimelate + UDP-N-acetylmuramoyl-L-alanyl-D-glutamate → ADP + Phosphate + H+ + UDP-N-acetylmuramoyl-L-alanyl-D-gamma-glutamyl-meso-2-6-diaminopimelate | cytosol | 6.3.2.13 | AU14_RS08430 | -
UDP-N-acetylmuramoyl-L-alanyl-D-glutamyl-meso-2,6-diaminoheptanedioate:D-alanyl-D-alanine ligase(ADP-forming) | ATP + Ala-Ala + UDP-N-acetylmuramoyl-L-alanyl-D-gamma-glutamyl-meso-2-6-diaminopimelate → ADP + Phosphate + H+ + UDP-N-acetylmuramoyl-L-alanyl-D-glutamyl-6-carboxy-L-lysyl-D-alanyl- D-alanine | cytosol | 6.3.2.10, 6.3.2.15 | - | -
Succinyl-CoA:2,3,4,5-tetrahydropyridine-2,6-dicarboxylate N-succinyltransferase | CoA + N-Succinyl-L-2-amino-6-oxopimelate → H2O + Succinyl-CoA + tetrahydrodipicolinate | cytosol | 2.3.1.117 | AU14_RS16165 | -
N-Succinyl-LL-2,6-diaminoheptanedioate amidohydrolase | H2O + N-Succinyl-L-2,6-diaminopimelate ⇌ Succinate + LL-2,6-Diaminopimelate | cytosol | 3.5.1.18 | AU14_RS16160 | -
meso-2,6-diaminoheptanedioate carboxy-lyase (L-lysine-forming) | H+ + meso-2,6-Diaminopimelate → CO2 + L-Lysine | cytosol | 4.1.1.20 | - | -
2,3,4,5-Tetrahydrodipicolinate:NADP+ oxidoreductase | NADPH + H+ + Dihydrodipicolinate → NADP + tetrahydrodipicolinate | cytosol | 1.3.1.26 | - | -

Subsystem: Lysine biosynthesis